# Cobalamin transport and metabolism - Salinirubellus salinus
KEGG pathway ssai04980
Organism: Salinirubellus salinus (Prokaryotes > Archaea > Methanobacteriota > Salinirubellus)
Derived from the reference map by orthology, which does not show that the pathway is active here.
Class: Organismal Systems > Digestive system

## Interactions and regulation (reference wiring, genes placed by orthology)
N0B31_07680 [MMAB] activates Cob(II)alamin by binding.
Cobamide coenzyme binds meaB.

## Genes
N0B31_07680: cob(I)yrinic acid a,c-diamide adenosyltransferase [K00798; EC 2.5.1.17]
meaB (N0B31_01860): methylmalonyl Co-A mutase-associated GTPase MeaB [K07588; EC 3.6.5.-]
